Gluconeogenesis in Paracidovorax avenae ATCC 19860

Class: Carbohydrate biosynthesis. Proteins placed by automatic annotation (unreviewed entries).

Member: phosphoenolpyruvate carboxykinase (GTP) (EC 4.1.1.32). Genes: pckG (Acav_0172, F0Q1W7)
  oxaloacetate + GTP = phosphoenolpyruvate + GDP + CO2 [RHEA:10388]
Member: fructose-bisphosphatase (EC 3.1.3.11). Genes: fbp (Acav_1781, F0Q6E6)
  beta-D-fructose 1,6-bisphosphate + H2O = beta-D-fructose 6-phosphate + phosphate [RHEA:11064]
Member: pyruvate, water dikinase (EC 2.7.9.2). Genes: Acav_1417 (F0Q267)
  pyruvate + ATP + H2O = phosphoenolpyruvate + AMP + phosphate + 2 H(+) [RHEA:11364]
Member: glucose-6-phosphate isomerase (EC 5.3.1.9). Genes: pgi (Acav_0901, F0Q9L7)
  alpha-D-glucose 6-phosphate = beta-D-fructose 6-phosphate [RHEA:11816]
Member: triose-phosphate isomerase (EC 5.3.1.1). Genes: tpiA (Acav_1280, F0Q0H7)
  D-glyceraldehyde 3-phosphate = dihydroxyacetone phosphate [RHEA:18585]
